Regulon: maker-scaffold13555-augustus-gene-0.6 targets (part 1 of 2)
Species: Castanea mollissima
Database: PlantRegMap

Genes with the motif in their promoter (2257):
g71061, g54917, g6518, augustus_masked-scaffold00158-abinit-gene-0.3, augustus_masked-scaffold06018-abinit-gene-0.1, g37399, maker-scaffold00937-snap-gene-0.36, maker-scaffold02205-snap-gene-0.38, g6648, g5849, g58415, maker-scaffold08184-augustus-gene-0.12, g7645, g36635, maker-scaffold29771-snap-gene-0.1, augustus_masked-scaffold13315-abinit-gene-0.1, snap_masked-scaffold31772-abinit-gene-0.1, g29384, maker-scaffold05497-augustus-gene-0.9, maker-scaffold17896-augustus-gene-0.5, g24176, g9348, g14105, g1257, g7611,
g13295, g62551, g22697, g57830, g44830, maker-scaffold05411-snap-gene-0.19, g49724, g24016, g31069, g65734, g45727, g16437, maker-scaffold08343-snap-gene-0.6, g63867, g62101, maker-scaffold08440-snap-gene-0.12, maker-scaffold00367-snap-gene-0.39, g13463, g68849, maker-scaffold02570-snap-gene-0.21, g52611, maker-scaffold07024-augustus-gene-0.14, augustus_masked-scaffold00065-abinit-gene-1.2, g57748, g62637,
g50285, g58960, g12842, g78287, g6877, g5666, g60012, g9983, g15758, g69214, g27314, snap_masked-scaffold00349-abinit-gene-1.30, g1638, g33496, g20516, g52850, maker-scaffold02715-snap-gene-0.24, g32684, maker-scaffold12290-augustus-gene-0.8, maker-scaffold16974-augustus-gene-0.4, augustus_masked-scaffold01000-abinit-gene-0.0, g10698, g326, g46870, augustus_masked-scaffold00457-abinit-gene-0.0,
g41150, maker-scaffold15989-augustus-gene-0.9, maker-scaffold03699-augustus-gene-0.9, maker-scaffold20785-snap-gene-0.4, g36453, maker-scaffold19889-snap-gene-0.3, augustus_masked-scaffold04500-abinit-gene-0.1, g43712, augustus_masked-scaffold03983-abinit-gene-0.6, maker-scaffold03093-snap-gene-0.15, g70572, g2357, g60100, g16194, g62441, maker-scaffold04302-snap-gene-0.18, g4777, g12821, g4423, g26960, g15336, snap_masked-scaffold12940-abinit-gene-0.1, g26341, g25357, augustus_masked-scaffold02970-abinit-gene-0.6,
snap_masked-scaffold00468-abinit-gene-0.31, g42511, g34376, maker-scaffold03263-augustus-gene-0.8, augustus_masked-scaffold10912-abinit-gene-0.0, g21900, maker-scaffold17814-snap-gene-0.2, g42842, g17247, maker-scaffold14663-augustus-gene-0.6, g41859, g20601, g122, g68192, g27783, g45078, g26830, maker-scaffold03048-augustus-gene-0.19, g54870, g14692, maker-scaffold02328-augustus-gene-0.17, g44438, g16615, g7805, g19194,
g25483, g28337, maker-scaffold00237-augustus-gene-0.35, maker-scaffold05489-augustus-gene-0.4, g51920, augustus_masked-scaffold10561-abinit-gene-0.1, maker-scaffold07263-augustus-gene-0.16, maker-scaffold04609-augustus-gene-0.26, maker-scaffold01770-augustus-gene-0.21, g62013, g8547, g47661, g15774, maker-scaffold10693-snap-gene-0.16, augustus_masked-scaffold03941-abinit-gene-0.8, g62332, maker-scaffold13539-snap-gene-0.5, g72066, augustus_masked-scaffold20317-abinit-gene-0.2, g6987, augustus_masked-scaffold14446-abinit-gene-0.4, g61097, g51262, g66751, g45452,
augustus_masked-scaffold01489-abinit-gene-0.0, g53936, g62717, g52392, maker-scaffold04680-augustus-gene-0.20, snap_masked-scaffold02319-abinit-gene-0.27, g47405, g31388, g41135, maker-scaffold08418-augustus-gene-0.8, g28158, maker-scaffold09697-augustus-gene-0.19, g53033, g60863, g13493, g4195, g53131, g18182, maker-scaffold02025-augustus-gene-0.37, g10778, g33818, g50944, maker-scaffold07833-snap-gene-0.15, snap_masked-scaffold20888-abinit-gene-0.3, g14681,
g9754, maker-scaffold12296-augustus-gene-0.5, g57474, maker-scaffold19661-augustus-gene-0.5, augustus_masked-scaffold17430-abinit-gene-0.0, maker-scaffold20055-snap-gene-0.5, g3061, g24780, g59419, maker-scaffold02934-augustus-gene-0.38, g55135, g4746, g12734, g56385, g23446, maker-scaffold02235-augustus-gene-0.18, g69616, g379, g59236, augustus_masked-scaffold01515-abinit-gene-0.1, maker-scaffold00649-augustus-gene-0.45, maker-scaffold12763-augustus-gene-0.5, g39668, g40687, g20092,
g6306, g74877, maker-scaffold02047-snap-gene-0.24, g71438, g52612, g22652, g17597, g50675, maker-scaffold00361-augustus-gene-0.20, g16417, g39136, g20204, maker-scaffold09507-snap-gene-0.9, g29315, g26335, g60802, g30396, g40012, maker-scaffold00024-augustus-gene-0.36, augustus_masked-scaffold04092-abinit-gene-0.0, g43304, g2841, g19399, g34402, maker-scaffold00549-augustus-gene-0.33,
maker-scaffold21071-snap-gene-0.4, augustus_masked-scaffold00403-abinit-gene-1.0, maker-scaffold00924-augustus-gene-0.27, maker-scaffold06485-snap-gene-0.18, g16290, g18522, g24690, augustus_masked-scaffold30805-abinit-gene-0.0, g22201, maker-scaffold15233-snap-gene-0.9, g50224, maker-scaffold02959-snap-gene-0.19, maker-scaffold01741-snap-gene-0.23, g48237, g43037, g73880, g43633, g21736, augustus_masked-scaffold03761-abinit-gene-0.6, maker-scaffold03014-snap-gene-0.25, g31261, g62510, g46014, g22751, g5090,
g43263, maker-scaffold07988-snap-gene-0.5, g28897, maker-scaffold04611-snap-gene-0.17, g12887, g78262, maker-scaffold13681-augustus-gene-0.6, g63533, g6279, g18715, g40944, maker-scaffold03433-snap-gene-0.24, g59668, g43484, maker-scaffold02996-snap-gene-0.20, g64571, snap_masked-scaffold05393-abinit-gene-0.14, augustus_masked-scaffold00460-abinit-gene-1.6, maker-scaffold32141-snap-gene-0.0, augustus_masked-scaffold05170-abinit-gene-0.2, g34239, g33825, g15976, maker-scaffold08175-augustus-gene-0.14, g28224,
g32621, g14831, augustus_masked-scaffold04289-abinit-gene-0.10, g34178, augustus_masked-scaffold23028-abinit-gene-0.0, g56711, g36314, g20368, g62828, maker-scaffold03255-augustus-gene-0.17, g12577, augustus_masked-scaffold14918-abinit-gene-0.0, maker-scaffold09006-augustus-gene-0.9, g56061, maker-scaffold09856-augustus-gene-0.7, g38162, snap_masked-scaffold07962-abinit-gene-0.6, augustus_masked-scaffold04625-abinit-gene-0.0, g74176, augustus_masked-scaffold01390-abinit-gene-0.5, maker-scaffold38057-augustus-gene-0.3, snap_masked-scaffold10615-abinit-gene-0.4, g23093, g32832, g31442,
maker-scaffold11424-snap-gene-0.9, maker-scaffold00126-augustus-gene-1.23, g7939, g18672, maker-scaffold02211-snap-gene-0.35, g31229, g62220, maker-scaffold02463-snap-gene-0.34, g29481, g11124, g51289, g30831, g65163, g7405, maker-scaffold00045-snap-gene-1.68, maker-scaffold02880-augustus-gene-0.24, maker-scaffold02413-augustus-gene-0.30, maker-scaffold04807-snap-gene-0.13, augustus_masked-scaffold14136-abinit-gene-0.1, maker-scaffold00310-augustus-gene-1.29, g68866, g24282, g49477, snap_masked-scaffold07953-abinit-gene-0.14, g79752,
g10845, g37904, augustus_masked-scaffold02427-abinit-gene-0.13, g53215, snap_masked-scaffold03377-abinit-gene-0.24, g10313, g25566, maker-scaffold00817-augustus-gene-0.51, g53900, g75231, maker-scaffold05381-snap-gene-0.14, g3651, snap_masked-scaffold10156-abinit-gene-0.9, g64884, g70386, maker-scaffold12330-augustus-gene-0.9, g77199, g8120, maker-scaffold09478-augustus-gene-0.10, maker-scaffold02877-augustus-gene-0.19, augustus_masked-scaffold11163-abinit-gene-0.0, g59196, snap_masked-scaffold01791-abinit-gene-0.19, g1161, g31803,
g12934, g30562, g55185, g7730, g43200, snap_masked-scaffold02030-abinit-gene-0.22, maker-scaffold05668-snap-gene-0.10, g68100, augustus_masked-scaffold03654-abinit-gene-0.0, g33703, g67974, g44498, maker-scaffold12905-snap-gene-0.10, snap_masked-scaffold00559-abinit-gene-0.20, maker-scaffold03609-snap-gene-0.18, augustus_masked-scaffold03175-abinit-gene-0.1, maker-scaffold10069-snap-gene-0.11, g3739, g14074, augustus_masked-scaffold05141-abinit-gene-0.3, g75900, g51043, maker-scaffold05693-snap-gene-0.12, g15346, g71575,
snap_masked-scaffold00410-abinit-gene-0.35, g30904, g47322, g15486, augustus_masked-scaffold21727-abinit-gene-0.0, g15188, g12593, g17062, augustus_masked-scaffold05074-abinit-gene-0.1, g61090, g66778, maker-scaffold00253-augustus-gene-0.34, g61575, maker-scaffold14975-snap-gene-0.6, g42665, maker-scaffold00759-snap-gene-0.60, maker-scaffold07072-snap-gene-0.13, g26600, maker-scaffold00573-augustus-gene-1.8, g54575, maker-scaffold10240-snap-gene-0.13, augustus_masked-scaffold02675-abinit-gene-0.0, maker-scaffold00456-snap-gene-1.10, g49054, g52259,
snap_masked-scaffold09031-abinit-gene-0.5, g484, maker-scaffold00691-snap-gene-0.27, g43668, augustus_masked-scaffold26417-abinit-gene-0.1, g16171, augustus_masked-scaffold00544-abinit-gene-0.0, augustus_masked-scaffold10417-abinit-gene-0.1, maker-scaffold12371-augustus-gene-0.9, g19572, maker-scaffold17990-snap-gene-0.5, g25031, g19344, augustus_masked-scaffold20119-abinit-gene-0.0, g28687, augustus_masked-scaffold06396-abinit-gene-0.2, maker-scaffold06573-snap-gene-0.13, augustus_masked-scaffold17683-abinit-gene-0.1, g73121, g39965, g75257, g7629, g7506, g8117, g67859,
g40433, g32094, snap_masked-scaffold18943-abinit-gene-0.1, g52625, maker-scaffold15328-snap-gene-0.8, g69611, g24450, maker-scaffold00355-augustus-gene-0.31, maker-scaffold00468-augustus-gene-0.38, maker-scaffold19945-augustus-gene-0.3, g63268, snap_masked-scaffold08889-abinit-gene-0.2, g9185, g45793, g53309, g77029, g7448, augustus_masked-scaffold00963-abinit-gene-0.0, g44457, g73721, g70881, g21195, snap_masked-scaffold11425-abinit-gene-0.2, g919, g41100,
g24134, g5768, g56499, g11363, g39579, maker-scaffold05543-augustus-gene-0.15, g48390, g21483, g37324, g4178, g42911, augustus_masked-scaffold04289-abinit-gene-0.5, g42358, g26662, g65864, g62708, maker-scaffold03510-snap-gene-0.13, g52779, maker-scaffold26653-snap-gene-0.0, snap_masked-scaffold02298-abinit-gene-0.19, g4609, g35376, g13811, snap_masked-scaffold01272-abinit-gene-0.30, g43709,
augustus_masked-scaffold07719-abinit-gene-0.1, g23306, g56875, g61276, maker-scaffold04915-augustus-gene-0.7, g15757, g58930, g48151, g41518, augustus_masked-scaffold06477-abinit-gene-0.5, maker-scaffold21262-snap-gene-0.4, g75471, g38109, maker-scaffold00066-snap-gene-0.51, maker-scaffold32466-snap-gene-0.3, g43818, g44729, augustus_masked-scaffold13684-abinit-gene-0.0, g79967, augustus_masked-scaffold00557-abinit-gene-0.1, augustus_masked-scaffold22869-abinit-gene-0.0, snap_masked-scaffold11022-abinit-gene-0.7, g73977, maker-scaffold08982-snap-gene-0.10, g17213,
g68349, g45682, snap_masked-scaffold35232-abinit-gene-0.6, g30746, maker-scaffold03640-snap-gene-0.23, maker-scaffold03114-snap-gene-0.15, g25458, g56805, maker-scaffold05688-snap-gene-0.33, g1439, g40601, g44601, g5697, augustus_masked-scaffold31736-abinit-gene-0.0, g19472, g66211, augustus_masked-scaffold00974-abinit-gene-0.5, maker-scaffold02273-augustus-gene-0.29, maker-scaffold11647-augustus-gene-0.5, maker-scaffold03097-snap-gene-0.30, g20121, g72474, g33117, g28428, g12799,
g44631, g49964, maker-scaffold04194-snap-gene-0.25, g17762, augustus_masked-scaffold00712-abinit-gene-0.1, g625, g46863, g55360, augustus_masked-scaffold09150-abinit-gene-0.0, g60156, g35625, g28824, augustus_masked-scaffold13238-abinit-gene-0.0, g40934, g65565, augustus_masked-scaffold01303-abinit-gene-0.2, maker-scaffold00983-augustus-gene-0.39, g35216, g56046, g43199, g41692, g11619, maker-scaffold28144-snap-gene-0.1, maker-scaffold09055-augustus-gene-0.13, g30893,
g5163, augustus_masked-scaffold38269-abinit-gene-0.2, g44918, g52364, g46813, g42451, g35142, maker-scaffold00441-snap-gene-0.45, g16067, g31818, g11304, g37872, snap_masked-scaffold06532-abinit-gene-0.14, maker-scaffold02461-augustus-gene-0.19, maker-scaffold01049-snap-gene-0.48, g50274, g21029, g45289, g70749, g51379, maker-scaffold02108-snap-gene-0.19, maker-scaffold33598-augustus-gene-0.2, g36725, augustus_masked-scaffold08009-abinit-gene-0.3, g44398,
maker-scaffold04080-snap-gene-0.14, g41291, g48161, g77719, snap_masked-scaffold01095-abinit-gene-0.34, g11705, maker-scaffold28987-snap-gene-0.3, g42615, g40978, g16866, g52668, g54391, g9417, augustus_masked-scaffold01689-abinit-gene-0.11, g16234, g78070, maker-scaffold10726-snap-gene-0.12, augustus_masked-scaffold05485-abinit-gene-0.0, g23341, maker-scaffold00524-augustus-gene-0.42, g43730, g23668, g74077, augustus_masked-scaffold03551-abinit-gene-0.3, g51217,
maker-scaffold06559-snap-gene-0.9, maker-scaffold00243-augustus-gene-0.29, maker-scaffold03029-augustus-gene-0.30, augustus_masked-scaffold01349-abinit-gene-0.4, g63334, g57678, g2132, snap_masked-scaffold16246-abinit-gene-0.5, g33239, g20553, g20446, maker-scaffold02588-snap-gene-0.25, g61139, maker-scaffold09234-augustus-gene-0.7, g37197, g15436, g468, snap_masked-scaffold02638-abinit-gene-0.25, g8405, g10924, maker-scaffold02161-snap-gene-0.24, g13362, g41023, g33688, maker-scaffold01734-snap-gene-0.28,
g47667, g21154, g44145, g28540, maker-scaffold16247-snap-gene-0.6, g27716, g28770, g3234, augustus_masked-scaffold03012-abinit-gene-0.3, g62714, maker-scaffold06384-snap-gene-0.19, g14731, maker-scaffold25229-snap-gene-0.4, augustus_masked-scaffold12803-abinit-gene-0.0, snap_masked-scaffold02317-abinit-gene-0.16, maker-scaffold00465-augustus-gene-0.32, g60425, g48263, augustus_masked-scaffold00405-abinit-gene-1.4, g50474, g15555, maker-scaffold21948-augustus-gene-0.1, g7679, maker-scaffold06723-snap-gene-0.17, g1788,
g55837, g54888, g62248, g48107, g22622, g25496, g48618, augustus_masked-scaffold02186-abinit-gene-0.2, g50723, maker-scaffold01207-augustus-gene-0.35, g59816, g65811, g6247, g46386, g23463, g6925, g60611, g48981, g4820, augustus_masked-scaffold06349-abinit-gene-0.2, augustus_masked-scaffold00465-abinit-gene-0.1, augustus_masked-scaffold09735-abinit-gene-0.3, g28323, augustus_masked-scaffold00732-abinit-gene-0.8, g71478,
augustus_masked-scaffold34941-abinit-gene-0.0, maker-scaffold11548-augustus-gene-0.6, g23669, snap_masked-scaffold05673-abinit-gene-0.7, g24877, augustus_masked-scaffold05080-abinit-gene-0.0, g15388, g52967, g63198, maker-scaffold02858-augustus-gene-0.14, g53584, g44397, augustus_masked-scaffold07644-abinit-gene-0.1, g63125, g25913, g63124, g24713, g33268, g13751, g24878, g43589, g30875, augustus_masked-scaffold08311-abinit-gene-0.1, g19, augustus_masked-scaffold12212-abinit-gene-0.1,
g70266, g8439, g30967, g1856, maker-scaffold08476-snap-gene-0.12, g7755, g36094, g65312, g13306, augustus_masked-scaffold17563-abinit-gene-0.0, g36604, augustus_masked-scaffold05845-abinit-gene-0.3, g19391, g31746, augustus_masked-scaffold18525-abinit-gene-0.0, maker-scaffold00782-augustus-gene-0.41, g74170, augustus_masked-scaffold10195-abinit-gene-0.3, g48572, g23051, g68179, g55943, augustus_masked-scaffold03484-abinit-gene-0.13, g61705, snap_masked-scaffold05328-abinit-gene-0.8,
maker-scaffold23336-snap-gene-0.3, snap_masked-scaffold12347-abinit-gene-0.9, g33153, g46081, maker-scaffold03443-augustus-gene-0.19, g17769, g45031, maker-scaffold07410-snap-gene-0.6, g17408, augustus_masked-scaffold00050-abinit-gene-0.10, g43596, g45123, g3709, g72778, maker-scaffold08928-snap-gene-0.7, g57666, maker-scaffold14234-snap-gene-0.6, maker-scaffold07526-snap-gene-0.16, g7719, g46106, maker-scaffold02504-snap-gene-0.27, augustus_masked-scaffold00019-abinit-gene-1.8, g48984, augustus_masked-scaffold00536-abinit-gene-0.1, g26613,
g60809, maker-scaffold03209-augustus-gene-0.19, g19537, g10728, g67286, g6924, g58541, maker-scaffold27624-snap-gene-0.2, g66891, g14663, g5868, augustus_masked-scaffold17855-abinit-gene-0.2, augustus_masked-scaffold01694-abinit-gene-0.11, snap_masked-scaffold00445-abinit-gene-1.15, g57831, g65356, g60948, g51496, g16864, g67180, g69855, g36905, g13702, maker-scaffold05501-snap-gene-0.14, g28159,
augustus_masked-scaffold27160-abinit-gene-0.0, maker-scaffold00777-augustus-gene-0.39, maker-scaffold10413-snap-gene-0.6, g69406, g66540, maker-scaffold12153-augustus-gene-0.6, g66773, g64859, g72483, g50482, maker-scaffold07568-augustus-gene-0.16, g45478, g63532, g27016, g36159, maker-scaffold20684-snap-gene-0.3, maker-scaffold00899-augustus-gene-0.33, maker-scaffold04057-snap-gene-0.21, g3841, g55275, g52636, g3147, maker-scaffold04194-snap-gene-0.24, snap_masked-scaffold37448-abinit-gene-0.0, augustus_masked-scaffold02107-abinit-gene-0.2,
g51755, maker-scaffold07052-snap-gene-0.19, augustus_masked-scaffold02325-abinit-gene-0.1, g59513, g48987, g77902, g14018, g16851, snap_masked-scaffold01703-abinit-gene-0.27, maker-scaffold00497-snap-gene-1.11, g10158, g40565, g20300, maker-scaffold01270-snap-gene-0.37, augustus_masked-scaffold03827-abinit-gene-0.0, g54171, maker-scaffold09147-augustus-gene-0.6, g44049, g79685, g18322, g73229, g52906, snap_masked-scaffold33438-abinit-gene-0.2, maker-scaffold00621-snap-gene-0.39, g46162,
augustus_masked-scaffold29156-abinit-gene-0.0, g59567, maker-scaffold09429-augustus-gene-0.7, augustus_masked-scaffold05495-abinit-gene-0.0, maker-scaffold04329-augustus-gene-0.16, g37743, g16984, g65803, g48, maker-scaffold09732-snap-gene-0.9, g35695, g62246, g26199, maker-scaffold04938-snap-gene-0.14, g16588, augustus_masked-scaffold20308-abinit-gene-0.0, g46963, snap_masked-scaffold23201-abinit-gene-0.1, g18343, maker-scaffold33176-snap-gene-0.9, g78723, augustus_masked-scaffold00508-abinit-gene-0.2, g8192, g59608, maker-scaffold04569-augustus-gene-0.23,
g57665, maker-scaffold06223-snap-gene-0.4, g44073, maker-scaffold01178-augustus-gene-0.36, g54599, g48359, snap_masked-scaffold02705-abinit-gene-0.28, g53113, g11618, g19199, g19697, g58801, g2, g55045, g26427, snap_masked-scaffold03694-abinit-gene-0.6, snap_masked-scaffold09800-abinit-gene-0.8, maker-scaffold05193-snap-gene-0.28, g14142, maker-scaffold08386-augustus-gene-0.7, g74898, g4743, g78079, g2227, g21892,
g25753, maker-scaffold14040-augustus-gene-0.8, g16818, g33510, g11818, augustus_masked-scaffold01347-abinit-gene-0.0, g57693, g29473, augustus_masked-scaffold05978-abinit-gene-0.4, augustus_masked-scaffold07058-abinit-gene-0.0, g19593, maker-scaffold11787-augustus-gene-0.5, maker-scaffold06614-snap-gene-0.17, maker-scaffold03008-augustus-gene-0.22, maker-scaffold01089-augustus-gene-0.36, maker-scaffold01102-snap-gene-0.31, maker-scaffold00266-snap-gene-1.24, maker-scaffold05437-snap-gene-0.15, g26697, g22191, maker-scaffold06494-snap-gene-0.9, g43329, maker-scaffold00531-snap-gene-1.17, g23410, augustus_masked-scaffold19924-abinit-gene-0.0,
maker-scaffold37560-snap-gene-0.4, maker-scaffold13969-augustus-gene-0.5, augustus_masked-scaffold03147-abinit-gene-0.4, g30858, g45168, g72875, g25593, g22852, maker-scaffold00940-augustus-gene-0.40, g67827, maker-scaffold04241-augustus-gene-0.18, g65609, g21023, g61830, g9034, g26650, maker-scaffold32849-snap-gene-0.5, g74674, g14362, g61580, maker-scaffold02096-augustus-gene-0.22, g11188, g35465, maker-scaffold08427-snap-gene-0.15, g20334,
g11140, g8190, g18737, maker-scaffold01070-snap-gene-0.54, g41202, g52630, maker-scaffold06220-snap-gene-0.4, g6365, g22976, augustus_masked-scaffold00985-abinit-gene-0.9, augustus_masked-scaffold29564-abinit-gene-0.0, g75398, g7003, g28482, g75213, g44938, g78071, g5998, augustus_masked-scaffold08702-abinit-gene-0.2, snap_masked-scaffold03350-abinit-gene-0.17, snap_masked-scaffold00856-abinit-gene-0.24, augustus_masked-scaffold07235-abinit-gene-0.2, snap_masked-scaffold04637-abinit-gene-0.12, g19655, g51692,
augustus_masked-scaffold03327-abinit-gene-0.7, maker-scaffold01245-snap-gene-0.42, g19148, g19236, maker-scaffold02896-snap-gene-0.29, g9832, g42742, g20062, g62037, g46862, maker-scaffold03923-snap-gene-0.15, g29184, augustus_masked-scaffold15220-abinit-gene-0.1, snap_masked-scaffold20460-abinit-gene-0.5, maker-scaffold21144-augustus-gene-0.2, maker-scaffold01085-augustus-gene-0.46, g63781, g26897, maker-scaffold00728-snap-gene-0.41, g4769, g9126, maker-scaffold05054-snap-gene-0.17, maker-scaffold04821-snap-gene-0.21, snap_masked-scaffold03075-abinit-gene-0.11, snap_masked-scaffold25034-abinit-gene-0.1,
augustus_masked-scaffold00704-abinit-gene-0.0, g45436, g26302, g32397, g14585, g6017, maker-scaffold02218-augustus-gene-0.35, maker-scaffold18063-snap-gene-0.6, g24821, g62552, augustus_masked-scaffold05184-abinit-gene-0.6, augustus_masked-scaffold02142-abinit-gene-0.2, g34879, g13808, g24132, g63298, g1215, g31186, maker-scaffold02583-augustus-gene-0.30, g28092, g65346, g15281, g17128, g12416, g60691,
maker-scaffold00124-snap-gene-1.28, augustus_masked-scaffold13454-abinit-gene-0.0, g37936, g4061, g34531, g65397, g48766, g51961, augustus_masked-scaffold01228-abinit-gene-0.9, maker-scaffold12049-augustus-gene-0.3, g37326, g62260, g59360, g600, augustus_masked-scaffold09669-abinit-gene-0.0, maker-scaffold01950-snap-gene-0.33, augustus_masked-scaffold06372-abinit-gene-0.0, maker-scaffold08911-snap-gene-0.12, maker-scaffold00561-augustus-gene-1.11, maker-scaffold00032-augustus-gene-1.45, g24206, g51631, g57956, g75399, maker-scaffold28506-augustus-gene-0.0,
augustus_masked-scaffold01275-abinit-gene-0.4, g52623, maker-scaffold10669-snap-gene-0.12, augustus_masked-scaffold00065-abinit-gene-0.9, g53187, augustus_masked-scaffold00065-abinit-gene-0.8, g42440, maker-scaffold02056-augustus-gene-0.27, maker-scaffold03686-snap-gene-0.23, g67414, maker-scaffold07313-augustus-gene-0.9, g54114, maker-scaffold02880-augustus-gene-0.22, g58732, augustus_masked-scaffold02044-abinit-gene-0.4, g58303, g50389, g68461, g23424, g36, g7803, augustus_masked-scaffold12592-abinit-gene-0.0, maker-scaffold01651-snap-gene-0.37, g48733, maker-scaffold08908-snap-gene-0.11,
g39150, g1868, g59694, g17081, g59815, g11154, g37729, augustus_masked-scaffold11294-abinit-gene-0.2, g39772, g12778, augustus_masked-scaffold19573-abinit-gene-0.0, g75329, g35891, snap_masked-scaffold01373-abinit-gene-0.23, snap_masked-scaffold00067-abinit-gene-0.22, g62813, maker-scaffold14281-snap-gene-0.9, maker-scaffold00814-snap-gene-0.37, maker-scaffold01645-snap-gene-0.39, g47262, g30346, g77858, g37968, augustus_masked-scaffold00078-abinit-gene-0.1, g40405,
maker-scaffold06669-augustus-gene-0.21, g37257, augustus_masked-scaffold12120-abinit-gene-0.1, g49797, g40250, g70573, snap_masked-scaffold01142-abinit-gene-0.25, g28164, g49777, g61446, g12004, g14940, g5434, g39196, g19151, maker-scaffold03088-augustus-gene-0.17, maker-scaffold03479-snap-gene-0.25, maker-scaffold08756-augustus-gene-0.10, g14384, maker-scaffold01548-augustus-gene-0.49, g32148, snap_masked-scaffold03226-abinit-gene-0.27, g40311, g45996, g3886,
g62751, g49552, g42593, g23541, augustus_masked-scaffold12201-abinit-gene-0.0, g70279, g44665, maker-scaffold01425-augustus-gene-0.43, g79077, maker-scaffold04930-snap-gene-0.22, g26404, maker-scaffold00476-augustus-gene-0.38, g31384, maker-scaffold04947-augustus-gene-0.12, g38754, g64400, g2749, maker-scaffold01335-augustus-gene-0.51, g8648, g36443, g13748, augustus_masked-scaffold01107-abinit-gene-0.8, g53080, maker-scaffold05820-snap-gene-0.17, augustus_masked-scaffold15255-abinit-gene-0.0,
g64847, g20439, maker-scaffold10275-snap-gene-0.13, maker-scaffold26192-snap-gene-0.6, augustus_masked-scaffold05998-abinit-gene-0.1, g65935, maker-scaffold00121-snap-gene-0.27, g31045, g59051, g44310, g45388, g18700, g45130, g15611, g14840, g80243, g24256, maker-scaffold23053-snap-gene-0.3, snap_masked-scaffold14406-abinit-gene-0.2, snap_masked-scaffold20796-abinit-gene-0.2, maker-scaffold03575-augustus-gene-0.19, g55648, g43706, maker-scaffold12382-augustus-gene-0.4, g74211
